Tetracycline biosynthesis in Physcomitrella patens subsp. patens
Subsystem of Path2Models BMID000000140910, a genome-scale metabolic model of Physcomitrella patens subsp. patens. It holds 1 reaction and 8 genes.
The model assigns no subsystems; reactions are grouped by the KEGG pathway of their KEGG reaction, so a group may be only a fragment of its pathway. Arrows are two-way because the pipeline did not curate directions.

1. Acetyl-CoA:carbon-dioxide ligase (ADP-forming) (MNXR358_i), EC 6.4.1.2
   H(+) + malonyl-CoA(5-) + ADP + phosphate <-> acetyl-CoA(4-) + ATP + bicarbonate  (intracellular)
   Genes: PHYPADRAFT_113929 or PHYPADRAFT_115301 or PHYPADRAFT_115965 or PHYPADRAFT_116924 or PHYPADRAFT_170161 or PHYPADRAFT_191193 or PHYPADRAFT_65885 or PhpapaCp030
   KEGG R00742